Reactions with no subsystem in unclassified Rhodospirillaceae (metagenomic species pangenome msp_0830) (part 2 of 2)
Subsystem of Gut microbiome atlas model msp_0830, a genome-scale metabolic model of unclassified Rhodospirillaceae (metagenomic species pangenome msp_0830). It holds 404 reactions.

reaction | equation | compartment | EC | gene rule | PMID
rxn07994: 3-oxoacyl-[acyl-carrier-protein] reductase (n-C4:0) | NADPH + H+ + Acetoacetyl-ACP -> NADP + (R)-3-Hydroxyacyl-[acyl-carrier protein] | cytosol | 1.1.1.100 | - | -
rxn08035: N-acetyl-D-galactosamine 1-phosphatase (periplasm) | H2O + N-Acetyl-D-galactosamine 1-phosphate -> Phosphate + H+ + N-Acetyl-D-chondrosamine | cytosol | 3.1.3.10 | - | -
rxn08131: 4-amino-2-methyl-5-phosphomethylpyrimidine synthetase | H2O + NAD + AIR -> NADH + 2 Formate + 4 H+ + 4-Amino-5-phosphomethyl-2-methylpyrimidine | cytosol | - | - | -
rxn08180: Biotin synthase | S-Adenosyl-L-methionine + S + Dethiobiotin -> L-Methionine + H+ + BIOT + 5'-Deoxyadenosine | cytosol | 2.8.1.6 | - | -
rxn08294: diacylglycerol kinase (n-C12:0) | ATP + 1,2-Diacyl-sn-glycerol didodecanoyl -> ADP + 1,2-didodecanoyl-sn-glycerol 3-phosphate | cytosol | 2.7.1.107 | - | -
rxn08295: diacylglycerol kinase (n-C14:0) | ATP + 1,2-Diacyl-sn-glycerol ditetradecanoyl -> ADP + 1,2-ditetradecanoyl-sn-glycerol 3-phosphate | cytosol | 2.7.1.107 | - | -
rxn08296: diacylglycerol kinase (n-C14:1) | ATP + 1,2-Diacyl-sn-glycerol ditetradec-7-enoyl -> ADP + 1,2-ditetradec-7-enoyl-sn-glycerol 3-phosphate | cytosol | 2.7.1.107 | - | -
rxn08085: 1-tetradec-7-enoyl-sn-glycerol 3-phosphate O-acyltransferase (n-C14:1) | Tetradecenoyl-ACP + 1-tetradec-7-enoyl-sn-glycerol 3-phosphate <-> ACP + 1,2-ditetradec-7-enoyl-sn-glycerol 3-phosphate | cytosol | 2.3.1.51 | - | -
rxn05457: tetradecanoyl-ACP:[acyl-carrier-protein] transferase | CoA + Myristoyl-ACP <-> Myristoyl-CoA + ACP | cytosol | 2.3.1.1 | - | -
rxn05269: G3POA_BS | Glycerol-3-phosphate + 0.1 Palmitoyl-CoA + 0.03 strcoa + 0.03 Myristoyl-CoA + 0.07 fa11coa + 0.17 fa12coa + 0.01 fa1coa + 0.2 fa3coa + 0.34 fa4coa + 0.05 fa6coa <-> CoA + 0.01 1ag3p_BS | cytosol | 2.3.1.15 | - | -
rxn10410: glycerol-3-phosphate O-acyltransferase | Glycerol-3-phosphate + 0.1 Palmitoyl-CoA + 0.03 strcoa + 0.03 Myristoyl-CoA + 0.07 Iso-C17:0 CoA + 0.17 Anteiso-C17:0 CoA + 0.01 Iso-C14:0 CoA + 0.2 Iso-C15:0 CoA + 0.34 Anteiso-C15:0 CoA + 0.05 Iso-C16:0 CoA <-> CoA + 0.01 1ag3p_BS | cytosol | 2.3.1.15 | - | -
rxn10203: myristoyl-glycerol-3-phosphate O-acyltransferase | Glycerol-3-phosphate + Myristoyl-CoA -> CoA + 1-tetradecanoyl-sn-glycerol 3-phosphate | cytosol | 2.3.1.15 | - | -
rxn08084: 1-tetradecanoyl-sn-glycerol 3-phosphate O-acyltransferase (n-C14:0) | Myristoyl-ACP + 1-tetradecanoyl-sn-glycerol 3-phosphate -> ACP + 1,2-ditetradecanoyl-sn-glycerol 3-phosphate | cytosol | 2.3.1.51 | - | -
rxn08014: acyl-[acyl-carrier-protein] synthetase (n-C14:0) | ATP + H+ + Myristic acid + ACP <-> PPi + AMP + Myristoyl-ACP | cytosol | 6.2.1.20 | - | -
rxn08547: glycerol-3-phosphate acyltransferase (C14:0) | Glycerol-3-phosphate + Myristoyl-ACP -> ACP + 1-tetradecanoyl-sn-glycerol 3-phosphate | cytosol | 2.3.1.15 | - | -
rxn08015: acyl-[acyl-carrier-protein] synthetase  (n-C14:1) | ATP + H+ + ACP + tetradecenoate <-> PPi + AMP + Tetradecenoyl-ACP | cytosol | 6.2.1.20 | - | -
rxn08548: glycerol-3-phosphate acyltransferase (C14:1) | Glycerol-3-phosphate + Tetradecenoyl-ACP <-> ACP + 1-tetradec-7-enoyl-sn-glycerol 3-phosphate | cytosol | 2.3.1.15 | - | -
rxn08016: acyl-[acyl-carrier-protein] synthetase  (n-C16:0) | ATP + H+ + Palmitate + ACP <-> PPi + AMP + Palmitoyl-ACP | cytosol | 6.2.1.20 | - | -
rxn08086: 1-hexadecanoyl-sn-glycerol 3-phosphate O-acyltransferase (n-C16:0) | Palmitoyl-ACP + 1-hexadecanoyl-sn-glycerol 3-phosphate -> ACP + 1,2-dihexadecanoyl-sn-glycerol 3-phosphate | cytosol | 2.3.1.51 | - | -
rxn08017: acyl-[acyl-carrier-protein] synthetase  (n-C16:1) | ATP + H+ + ACP + hexadecenoate <-> PPi + AMP + Hexadecenoyl-ACP | cytosol | 6.2.1.20 | - | -
rxn08087: 1-hexadec-7-enoyl-sn-glycerol 3-phosphate O-acyltransferase (n-C16:1) | Hexadecenoyl-ACP + 1-hexadec-9-enoyl-sn-glycerol 3-phosphate -> ACP + 1,2-dihexadec-9-enoyl-sn-glycerol 3-phosphate | cytosol | 2.3.1.51 | - | -
rxn08018: acyl-[acyl-carrier-protein] synthetase  (n-C18:1) | ATP + H+ + ACP + octadecenoate -> PPi + AMP + Octadecenoyl-ACP | cytosol | 6.2.1.20 | - | -
rxn08089: 1-octadec-7-enoyl-sn-glycerol 3-phosphate O-acyltransferase (n-C18:1) | Octadecenoyl-ACP + 1-octadec-11-enoyl-sn-glycerol 3-phosphate <-> ACP + 1,2-dioctadec-11-enoyl-sn-glycerol 3-phosphate | cytosol | 2.3.1.51 | - | -
rxn08020: acyl-[acyl-carrier-protein] synthetase  (n-C12:0) | ATP + H+ + ddca + ACP <-> PPi + AMP + Dodecanoyl-ACP | cytosol | 6.2.1.20 | - | -
rxn08083: 1-tetradecanoyl-sn-glycerol 3-phosphate O-acyltransferase (n-C12:0) | Dodecanoyl-ACP + 1-dodecanoyl-sn-glycerol 3-phosphate -> ACP + 1,2-didodecanoyl-sn-glycerol 3-phosphate | cytosol | 2.3.1.51 | - | -
rxn08022: acyl-[acyl-carrier-protein] synthetase  (n-C8:0) | ATP + H+ + octanoate + ACP <-> PPi + AMP + Octanoyl-ACP | cytosol | 6.2.1.20 | - | -
rxn08552: glycerol-3-phosphate acyltransferase (C18:1) | Glycerol-3-phosphate + Octadecenoyl-ACP <-> ACP + 1-octadec-11-enoyl-sn-glycerol 3-phosphate | cytosol | 2.3.1.15 | - | -
rxn08802: Lysophospholipase L1 (2-acylglycerophosphotidate, n-C18:1) (periplasm) | H2O + 1-octadec-11-enoyl-sn-glycerol 3-phosphate -> H+ + Glycerol-3-phosphate + octadecenoate | cytosol | 3.1.1.5 | - | -
rxn08546: glycerol-3-phosphate acyltransferase (C12:0) | Glycerol-3-phosphate + Dodecanoyl-ACP -> ACP + 1-dodecanoyl-sn-glycerol 3-phosphate | cytosol | 2.3.1.15 | - | -
rxn08796: Lysophospholipase L1 (2-acylglycerophosphotidate, n-C12:0) (periplasm) | H2O + 1-dodecanoyl-sn-glycerol 3-phosphate -> H+ + Glycerol-3-phosphate + ddca | cytosol | 3.1.1.5 | - | -
rxn08549: glycerol-3-phosphate acyltransferase (C16:0) | Glycerol-3-phosphate + Palmitoyl-ACP -> ACP + 1-hexadecanoyl-sn-glycerol 3-phosphate | cytosol | 2.3.1.15 | - | -
rxn08799: Lysophospholipase L1 (2-acylglycerophosphotidate, n-C16:0) (periplasm) | H2O + 1-hexadecanoyl-sn-glycerol 3-phosphate -> H+ + Glycerol-3-phosphate + Palmitate | cytosol | 3.1.1.5 | - | -
rxn08550: glycerol-3-phosphate acyltransferase (C16:1) | Glycerol-3-phosphate + Hexadecenoyl-ACP -> ACP + 1-hexadec-9-enoyl-sn-glycerol 3-phosphate | cytosol | 2.3.1.15 | - | -
rxn08800: Lysophospholipase L1 (2-acylglycerophosphotidate, n-C16:1) (periplasm) | H2O + 1-hexadec-9-enoyl-sn-glycerol 3-phosphate -> H+ + Glycerol-3-phosphate + hexadecenoate | cytosol | 3.1.1.5 | - | -
rxn08551: glycerol-3-phosphate acyltransferase (C18:0) | Glycerol-3-phosphate + Octadecanoyl-ACP -> ACP + 1-octadecanoyl-sn-glycerol 3-phosphate | cytosol | 2.3.1.15 | - | -
rxn08088: 1-octadecanoyl-sn-glycerol 3-phosphate O-acyltransferase (n-C18:0) | Octadecanoyl-ACP + 1-octadecanoyl-sn-glycerol 3-phosphate -> ACP + 1,2-dioctadecanoyl-sn-glycerol 3-phosphate | cytosol | 2.3.1.51 | - | -
rxn08801: Lysophospholipase L1 (2-acylglycerophosphotidate, n-C18:0) (periplasm) | H2O + 1-octadecanoyl-sn-glycerol 3-phosphate -> H+ + Glycerol-3-phosphate + ocdca | cytosol | 3.1.1.5 | - | -
rxn10202: palmitoyl-glycerol-3-phosphate O-acyltransferase | Glycerol-3-phosphate + Palmitoyl-CoA -> CoA + 1-hexadecanoyl-sn-glycerol 3-phosphate | cytosol | 2.3.1.15 | - | -
rxn10211: palmitoyl-1-acylglycerol-3-phosphate O-acyltransferase | Palmitoyl-CoA + 1-hexadecanoyl-sn-glycerol 3-phosphate -> CoA + 1,2-dihexadecanoyl-sn-glycerol 3-phosphate | cytosol | 2.3.1.51 | - | -
rxn10205: isoheptadecanoyl-glycerol-3-phosphate O-acyltransferase | Glycerol-3-phosphate + fa11coa -> CoA + 1-isoheptadecanoyl-sn-glycerol 3-phosphate | cytosol | 2.3.1.15 | - | -
rxn10214: isoheptadecanoyl-1-acylglycerol-3-phosphate O-acyltransferase | fa11coa + 1-isoheptadecanoyl-sn-glycerol 3-phosphate -> CoA + 1,2-diisoheptadecanoyl-sn-glycerol 3-phosphate | cytosol | 2.3.1.51 | - | -
rxn10206: anteisoheptadecanoyl-glycerol-3-phosphate O-acyltransferase | Glycerol-3-phosphate + fa12coa -> CoA + 1-anteisoheptadecanoyl-sn-glycerol 3-phosphate | cytosol | 2.3.1.15 | - | -
rxn10215: anteisoheptadecanoyl-1-acylglycerol-3-phosphate O-acyltransferase | fa12coa + 1-anteisoheptadecanoyl-sn-glycerol 3-phosphate -> CoA + 1,2-dianteisoheptadecanoyl-sn-glycerol 3-phosphate | cytosol | 2.3.1.51 | - | -
rxn10207: isotetradecanoyl-glycerol-3-phosphate O-acyltransferase | Glycerol-3-phosphate + fa1coa -> CoA + 1-isotetradecanoyl-sn-glycerol 3-phosphate | cytosol | 2.3.1.15 | - | -
rxn10216: isotetradecanoyl-1-acylglycerol-3-phosphate O-acyltransferase | fa1coa + 1-isotetradecanoyl-sn-glycerol 3-phosphate -> CoA + 1,2-diisotetradecanoyl-sn-glycerol 3-phosphate | cytosol | 2.3.1.51 | - | -
rxn10208: isopentadecanoyl-glycerol-3-phosphate O-acyltransferase | Glycerol-3-phosphate + fa3coa -> CoA + 1-isopentadecanoyl-sn-glycerol 3-phosphate | cytosol | 2.3.1.15 | - | -
rxn10217: isopentadecanoyl-1-acylglycerol-3-phosphate O-acyltransferase | fa3coa + 1-isopentadecanoyl-sn-glycerol 3-phosphate -> CoA + 1,2-diisopentadecanoyl-sn-glycerol 3-phosphate | cytosol | 2.3.1.51 | - | -
rxn10209: anteisopentadecanoyl-glycerol-3-phosphate O-acyltransferase | Glycerol-3-phosphate + fa4coa -> CoA + 1-anteisopentadecanoyl-sn-glycerol 3-phosphate | cytosol | 2.3.1.15 | - | -
rxn10218: anteisopentadecanoyl-1-acylglycerol-3-phosphate O-acyltransferase | fa4coa + 1-anteisopentadecanoyl-sn-glycerol 3-phosphate -> CoA + 1,2-dianteisopentadecanoyl-sn-glycerol 3-phosphate | cytosol | 2.3.1.51 | - | -
rxn10210: isohexadecanoyl-glycerol-3-phosphate O-acyltransferase | Glycerol-3-phosphate + fa6coa -> CoA + 1-isohexadecanoyl-sn-glycerol 3-phosphate | cytosol | 2.3.1.15 | - | -
rxn10219: isohexadecanoyl-1-acylglycerol-3-phosphate O-acyltransferase | fa6coa + 1-isohexadecanoyl-sn-glycerol 3-phosphate -> CoA + 1,2-diisohexadecanoyl-sn-glycerol 3-phosphate | cytosol | 2.3.1.51 | - | -
rxn07951: 2-acyl-glycerophospho-ethanolamine acyltransferase (n-C18:0) | ATP + H+ + ocdca + 2-Acyl-sn-glycero-3-phosphoethanolamine (n-C18:0) -> PPi + AMP + phosphatidylethanolamine dioctadecanoyl | cytosol | 2.3.1.40 | - | -
rxn07965: 2-acyl-glycerophospho-glycerol acyltransferase (n-C18:0) | ATP + H+ + ocdca + 2-Acyl-sn-glycero-3-phosphoglycerol octadecanoyl -> PPi + AMP + Phosphatidylglycerol dioctadecanoyl | cytosol | 2.3.1.40 | - | -
rxn10213: stearoyl-1-acylglycerol-3-phosphate O-acyltransferase | strcoa + 1-octadecanoyl-sn-glycerol 3-phosphate -> CoA + 1,2-dioctadecanoyl-sn-glycerol 3-phosphate | cytosol | 2.3.1.51 | - | -
rxn07950: 2-acyl-glycerophospho-ethanolamine acyltransferase (n-C16:1) | ATP + H+ + hexadecenoate + 2-Acyl-sn-glycero-3-phosphoethanolamine hexadec-9-enoyl -> PPi + AMP + phosphatidylethanolamine dihexadec-9enoyl | cytosol | 2.3.1.40 | - | -
rxn07964: 2-acyl-glycerophospho-glycerol acyltransferase (n-C16:1) | ATP + H+ + hexadecenoate + 2-Acyl-sn-glycero-3-phosphoglycerol hexadec-9-enoyl -> PPi + AMP + Phosphatidylglycerol dihexadec-9-enoyl | cytosol | 2.3.1.40 | - | -
rxn07949: 2-acyl-glycerophospho-ethanolamine acyltransferase (n-C16:0) | ATP + H+ + Palmitate + 2-Acyl-sn-glycero-3-phosphoethanolamine (n-C16:0) -> PPi + AMP + phosphatidylethanolamine dihexadecanoyl | cytosol | 2.3.1.40 | - | -
rxn07963: 2-acyl-glycerophospho-glycerol acyltransferase (n-C16:0) | ATP + H+ + Palmitate + 2-Acyl-sn-glycero-3-phosphoglycerol hexadecanoyl -> PPi + AMP + Phosphatidylglycerol dihexadecanoyl | cytosol | 2.3.1.40 | - | -
rxn07946: 2-acyl-glycerophospho-ethanolamine acyltransferase (n-C12:0) | ATP + H+ + ddca + 2-Acyl-sn-glycero-3-phosphoethanolamine dodecanoyl -> PPi + AMP + phosphatidylethanolamine didodecanoyl | cytosol | 2.3.1.40 | - | -
rxn07960: 2-acyl-glycerophospho-glycerol acyltransferase (n-C12:0) | ATP + H+ + ddca + 2-Acyl-sn-glycero-3-phosphoglycerol dodecanoyl -> PPi + AMP + Phosphatidylglycerol didodecanoyl | cytosol | 2.3.1.40 | - | -
rxn07952: 2-acyl-glycerophospho-ethanolamine acyltransferase (n-C18:1) | ATP + H+ + octadecenoate + 2-Acyl-sn-glycero-3-phosphoethanolamine octadec-11-enoyl -> PPi + AMP + phosphatidylethanolamine dioctadec-11-enoyl | cytosol | 2.3.1.40 | - | -
rxn07966: 2-acyl-glycerophospho-glycerol acyltransferase (n-C18:1) | ATP + H+ + octadecenoate + 2-Acyl-sn-glycero-3-phosphoglycerol octadec-11-enoyl -> PPi + AMP + Phosphatidylglycerol dioctadec-11-enoyl | cytosol | 2.3.1.40 | - | -
rxn08798: Lysophospholipase L1 (2-acylglycerophosphotidate, n-C14:1) (periplasm) | H2O + 1-tetradec-7-enoyl-sn-glycerol 3-phosphate -> H+ + Glycerol-3-phosphate + tetradecenoate | cytosol | 3.1.1.5 | - | -
rxn07948: 2-acyl-glycerophospho-ethanolamine acyltransferase (n-C14:1) | ATP + H+ + tetradecenoate + 2-Acyl-sn-glycero-3-phosphoethanolamine tetradec-7-enoyl -> PPi + AMP + phosphatidylethanolamine ditetradec-7-enoyl | cytosol | 2.3.1.40 | - | -
rxn07962: 2-acyl-glycerophospho-glycerol acyltransferase (n-C14:1) | ATP + H+ + tetradecenoate + 2-Acyl-sn-glycero-3-phosphoglycerol tetradec-7-enoyl -> PPi + AMP + Phosphatidylglycerol ditetradec-7-enoyl | cytosol | 2.3.1.40 | - | -
rxn08797: Lysophospholipase L1 (2-acylglycerophosphotidate, n-C14:0) (periplasm) | H2O + 1-tetradecanoyl-sn-glycerol 3-phosphate -> H+ + Glycerol-3-phosphate + Myristic acid | cytosol | 3.1.1.5 | - | -
rxn07947: 2-acyl-glycerophospho-ethanolamine acyltransferase (n-C14:0) | ATP + H+ + Myristic acid + 2-Acyl-sn-glycero-3-phosphoethanolamine tetradecanoyl -> PPi + AMP + phosphatidylethanolamine ditetradecanoyl | cytosol | 2.3.1.40 | - | -
rxn07961: 2-acyl-glycerophospho-glycerol acyltransferase (n-C14:0) | ATP + H+ + Myristic acid + 2-Acyl-sn-glycero-3-phosphoglycerol tetradecanoyl -> PPi + AMP + Phosphatidylglycerol ditetradecanoyl | cytosol | 2.3.1.40 | - | -
rxn10212: myristoyl-1-acylglycerol-3-phosphate O-acyltransferase | Myristoyl-CoA + 1-tetradecanoyl-sn-glycerol 3-phosphate -> CoA + 1,2-ditetradecanoyl-sn-glycerol 3-phosphate | cytosol | 2.3.1.51 | - | -
rxn08297: diacylglycerol kinase (n-C16:0) | ATP + 1,2-Diacyl-sn-glycerol dihexadecanoyl -> ADP + 1,2-dihexadecanoyl-sn-glycerol 3-phosphate | cytosol | 2.7.1.107 | - | -
rxn08298: diacylglycerol kinase (n-C16:1) | ATP + 1,2-Diacyl-sn-glycerol dihexadec-9-enoyl -> ADP + 1,2-dihexadec-9-enoyl-sn-glycerol 3-phosphate | cytosol | 2.7.1.107 | - | -
rxn08299: diacylglycerol kinase (n-C18:0) | ATP + 1,2-Diacyl-sn-glycerol dioctadecanoyl -> ADP + 1,2-dioctadecanoyl-sn-glycerol 3-phosphate | cytosol | 2.7.1.107 | - | -
rxn08300: diacylglycerol kinase (n-C18:1) | ATP + 1,2-Diacyl-sn-glycerol dioctadec-11-enoyl -> ADP + 1,2-dioctadec-11-enoyl-sn-glycerol 3-phosphate | cytosol | 2.7.1.107 | - | -
rxn08386: enoyl-[acyl-carrier-protein] reductase (NADH) (n-C12:1) | NADH + H+ + trans-3-cis-5-dodecenoyl-[acyl-carrier protein] -> NAD + cis-dodec-5-enoyl-[acyl-carrier protein] | cytosol | 1.3.1.9 | - | -
rxn08387: enoyl-[acyl-carrier-protein] reductase (NADPH) (n-C12:1) | NADPH + H+ + trans-3-cis-5-dodecenoyl-[acyl-carrier protein] -> NADP + cis-dodec-5-enoyl-[acyl-carrier protein] | cytosol | 1.3.1.10 | - | -
rxn08390: enoyl-[acyl-carrier-protein] reductase (NADH) (n-C14:1) | NADH + H+ + trans-3-cis-7-myristoleoyl-[acyl-carrier protein] -> NAD + Tetradecenoyl-ACP | cytosol | 1.3.1.9 | - | -
rxn08391: enoyl-[acyl-carrier-protein] reductase (NADPH) (n-C14:1) | NADPH + H+ + trans-3-cis-7-myristoleoyl-[acyl-carrier protein] -> NADP + Tetradecenoyl-ACP | cytosol | 1.3.1.10 | - | -
rxn08394: enoyl-[acyl-carrier-protein] reductase (NADH) (n-C16:1) | NADH + H+ + trans-3-cis-9-palmitoleoyl-[acyl-carrier protein] -> NAD + Hexadecenoyl-ACP | cytosol | 1.3.1.9 | - | -
rxn08395: enoyl-[acyl-carrier-protein] reductase (NADPH) (n-C16:1) | NADPH + H+ + trans-3-cis-9-palmitoleoyl-[acyl-carrier protein] -> NADP + Hexadecenoyl-ACP | cytosol | 1.3.1.10 | - | -
rxn08396: enoyl-[acyl-carrier-protein] reductase (NADH) (n-C18:0) | NADH + H+ + trans-octadec-2-enoyl-[acyl-carrier protein] -> NAD + Octadecanoyl-ACP | cytosol | 1.3.1.9 | - | -
rxn08397: enoyl-[acyl-carrier-protein] reductase (NADPH) (n-C18:0) | NADPH + H+ + trans-octadec-2-enoyl-[acyl-carrier protein] -> NADP + Octadecanoyl-ACP | cytosol | 1.3.1.10 | - | -
rxn08398: enoyl-[acyl-carrier-protein] reductase (NADH) (n-C18:1) | NADH + H+ + trans-3-cis-11-vacceoyl-[acyl-carrier protein] -> NAD + Octadecenoyl-ACP | cytosol | 1.3.1.9 | - | -
rxn08399: enoyl-[acyl-carrier-protein] reductase (NADPH) (n-C18:1) | NADPH + H+ + trans-3-cis-11-vacceoyl-[acyl-carrier protein] -> NADP + Octadecenoyl-ACP | cytosol | 1.3.1.10 | - | -
rxn08413: 3-hydroxyacyl-CoA dehydratase (3-hydroxyoctadecanoyl-CoA) | H2O + (2E)-Octadecenoyl-CoA -> (S)-3-Hydroxyoctadecanoyl-CoA | cytosol | 4.2.1.17 | - | -
rxn08571: D-galactose 1-phosphatase | H2O + D-Galactose 1-phosphate -> Phosphate + H+ + Galactose | cytosol | 3.1.3.10 | - | -
rxn08767: 3-ketoacyl-CoA thiolase | CoA + 3-Oxostearoyl-CoA -> Acetyl-CoA + Palmitoyl-CoA | cytosol | 2.3.1.16 | - | -
rxn08803: Lysophospholipase L1 (2-acylglycerophosphoethanolamine, n-C12:0) (periplasm) | H2O + 1-Acyl-sn-glycero-3-phosphoethanolamine dodecanoyl -> H+ + Glycerophosphoethanolamine + ddca | cytosol | 3.1.1.5 | - | -
rxn08804: Lysophospholipase L1 (2-acylglycerophosphoethanolamine, n-C14:0) (periplasm) | H2O + 1-Acyl-sn-glycero-3-phosphoethanolamine tetradecanoyl -> H+ + Glycerophosphoethanolamine + Myristic acid | cytosol | 3.1.1.5 | - | -
rxn08805: Lysophospholipase L1 (2-acylglycerophosphoethanolamine, n-C14:1) (periplasm) | H2O + 1-Acyl-sn-glycero-3-phosphoethanolamine tetradec-7-enoyl -> H+ + Glycerophosphoethanolamine + tetradecenoate | cytosol | 3.1.1.5 | - | -
rxn08806: Lysophospholipase L1 (2-acylglycerophosphoethanolamine, n-C16:0) (periplasm) | H2O + 1-Acyl-sn-glycero-3-phosphoethanolamine hexadecanoyl -> H+ + Palmitate + Glycerophosphoethanolamine | cytosol | 3.1.1.5 | - | -
rxn08807: Lysophospholipase L1 (2-acylglycerophosphoethanolamine, n-C16:1) (periplasm) | H2O + 1-Acyl-sn-glycero-3-phosphoethanolamine hexadec-9-enoyl -> H+ + Glycerophosphoethanolamine + hexadecenoate | cytosol | 3.1.1.5 | - | -
rxn08808: Lysophospholipase L1 (2-acylglycerophosphoethanolamine, n-C18:0) (periplasm) | H2O + H+ + L-2-Lysophosphatidylethanolamine -> Glycerophosphoethanolamine + ocdca | cytosol | 3.1.1.5 | - | -
rxn08809: Lysophospholipase L1 (2-acylglycerophosphoethanolamine, n-C18:1) (periplasm) | H2O + L-2-Lysophosphatidylethanolamine -> H+ + Glycerophosphoethanolamine + octadecenoate | cytosol | 3.1.1.5 | - | -
rxn08810: Lysophospholipase L1 (2-acylglycerophosphoglycerol, n-C12:0) (periplasm) | H2O + 1-Acyl-sn-glycero-3-phosphoglycerol dodecanoyl -> H+ + ddca + Glycerophosphoglycerol | cytosol | 3.1.1.5 | - | -
rxn08811: Lysophospholipase L1 (2-acylglycerophosphoglycerol, n-C14:0) (periplasm) | H2O + 1-Acyl-sn-glycero-3-phosphoglycerol tetradecanoyl -> H+ + Glycerophosphoglycerol + Myristic acid | cytosol | 3.1.1.5 | - | -
rxn08812: Lysophospholipase L1 (2-acylglycerophosphoglycerol, n-C14:1) (periplasm) | H2O + 1-Acyl-sn-glycero-3-phosphoglycerol tetradec-7-enoyl -> H+ + Glycerophosphoglycerol + tetradecenoate | cytosol | 3.1.1.5 | - | -
rxn08813: Lysophospholipase L1 (2-acylglycerophosphoglycerol, n-C16:0) (periplasm) | H2O + 1-Acyl-sn-glycero-3-phosphoglycerol hexadecanoyl -> H+ + Palmitate + Glycerophosphoglycerol | cytosol | 3.1.1.5 | - | -
rxn08814: Lysophospholipase L1 (2-acylglycerophosphoglycerol, n-C16:1) (periplasm) | H2O + 1-Acyl-sn-glycero-3-phosphoglycerol hexadec-9-enoyl -> H+ + Glycerophosphoglycerol + hexadecenoate | cytosol | 3.1.1.5 | - | -
rxn08815: Lysophospholipase L1 (2-acylglycerophosphoglycerol, n-C18:0) (periplasm) | H2O + 1-Acyl-sn-glycero-3-phosphoglycerol octadecanoyl -> H+ + ocdca + Glycerophosphoglycerol | cytosol | 3.1.1.5 | - | -
rxn08816: Lysophospholipase L1 (2-acylglycerophosphoglycerol, n-C18:1) (periplasm) | H2O + 1-Acyl-sn-glycero-3-phosphoglycerol octadec-11-enoyl -> H+ + Glycerophosphoglycerol + octadecenoate | cytosol | 3.1.1.5 | - | -
rxn08817: Lysophospholipase L2 (2-acylglycerophosphotidate, n-C12:0) | H2O + 2-dodecanoyl-sn-glycerol 3-phosphate -> H+ + Glycerol-3-phosphate + ddca | cytosol | 3.1.1.5 | - | -
rxn08818: Lysophospholipase L2 (2-acylglycerophosphotidate, n-C14:0) | H2O + 2-tetradecanoyl-sn-glycerol 3-phosphate -> H+ + Glycerol-3-phosphate + Myristic acid | cytosol | 3.1.1.5 | - | -
rxn08819: Lysophospholipase L2 (2-acylglycerophosphotidate, n-C14:1) | H2O + 2-tetradec-7-enoyl-sn-glycerol 3-phosphate -> H+ + Glycerol-3-phosphate + tetradecenoate | cytosol | 3.1.1.5 | - | -
rxn08820: Lysophospholipase L2 (2-acylglycerophosphotidate, n-C16:0) | H2O + 2-hexadecanoyl-sn-glycerol 3-phosphate -> H+ + Glycerol-3-phosphate + Palmitate | cytosol | 3.1.1.5 | - | -
rxn08821: Lysophospholipase L2 (2-acylglycerophosphotidate, n-C16:1) | H2O + 2-hexadec-9-enoyl-sn-glycerol 3-phosphate -> H+ + Glycerol-3-phosphate + hexadecenoate | cytosol | 3.1.1.5 | - | -
rxn08822: Lysophospholipase L2 (2-acylglycerophosphotidate, n-C18:0) | H2O + 2-octadecanoyl-sn-glycerol 3-phosphate -> H+ + Glycerol-3-phosphate + ocdca | cytosol | 3.1.1.5 | - | -
rxn08823: Lysophospholipase L2 (2-acylglycerophosphotidate, n-C18:1) | H2O + 2-octadec-11-enoyl-sn-glycerol 3-phosphate -> H+ + Glycerol-3-phosphate + octadecenoate | cytosol | 3.1.1.5 | - | -
rxn08838: Lysophospholipase L2 (2-acylglycerophosphoethanolamine, n-C12:0) | H2O + 2-Acyl-sn-glycero-3-phosphoethanolamine dodecanoyl -> H+ + Glycerophosphoethanolamine + ddca | cytosol | 3.1.1.5 | - | -
rxn08839: Lysophospholipase L2 (2-acylglycerophosphoethanolamine, n-C14:0) | H2O + 2-Acyl-sn-glycero-3-phosphoethanolamine tetradecanoyl -> H+ + Glycerophosphoethanolamine + Myristic acid | cytosol | 3.1.1.5 | - | -
rxn08840: Lysophospholipase L2 (2-acylglycerophosphoethanolamine, n-C14:1) | H2O + 2-Acyl-sn-glycero-3-phosphoethanolamine tetradec-7-enoyl -> H+ + Glycerophosphoethanolamine + tetradecenoate | cytosol | 3.1.1.5 | - | -
rxn08841: Lysophospholipase L2 (2-acylglycerophosphoethanolamine, n-C16:0) | H2O + 2-Acyl-sn-glycero-3-phosphoethanolamine (n-C16:0) -> H+ + Palmitate + Glycerophosphoethanolamine | cytosol | 3.1.1.5 | - | -
rxn08842: Lysophospholipase L2 (2-acylglycerophosphoethanolamine, n-C16:1) | H2O + 2-Acyl-sn-glycero-3-phosphoethanolamine hexadec-9-enoyl -> H+ + Glycerophosphoethanolamine + hexadecenoate | cytosol | 3.1.1.5 | - | -
rxn08843: Lysophospholipase L2 (2-acylglycerophosphoethanolamine, n-C18:0) | H2O + 2-Acyl-sn-glycero-3-phosphoethanolamine (n-C18:0) -> H+ + Glycerophosphoethanolamine + ocdca | cytosol | 3.1.1.5 | - | -
rxn08844: Lysophospholipase L2 (2-acylglycerophosphoethanolamine, n-C18:1) | H2O + 2-Acyl-sn-glycero-3-phosphoethanolamine octadec-11-enoyl -> H+ + Glycerophosphoethanolamine + octadecenoate | cytosol | 3.1.1.5 | - | -
rxn08845: Lysophospholipase L2 (2-acylglycerophosphoglycerol, n-C12:0) | H2O + 2-Acyl-sn-glycero-3-phosphoglycerol dodecanoyl -> H+ + ddca + Glycerophosphoglycerol | cytosol | 3.1.1.5 | - | -
rxn08846: Lysophospholipase L2 (2-acylglycerophosphoglycerol, n-C14:0) | H2O + 2-Acyl-sn-glycero-3-phosphoglycerol tetradecanoyl -> H+ + Glycerophosphoglycerol + Myristic acid | cytosol | 3.1.1.5 | - | -
rxn08847: Lysophospholipase L2 (2-acylglycerophosphoglycerol, n-C14:1) | H2O + 2-Acyl-sn-glycero-3-phosphoglycerol tetradec-7-enoyl -> H+ + Glycerophosphoglycerol + tetradecenoate | cytosol | 3.1.1.5 | - | -
rxn08848: Lysophospholipase L2 (2-acylglycerophosphoglycerol, n-C16:0) | H2O + 2-Acyl-sn-glycero-3-phosphoglycerol hexadecanoyl -> H+ + Palmitate + Glycerophosphoglycerol | cytosol | 3.1.1.5 | - | -
rxn08849: Lysophospholipase L2 (2-acylglycerophosphoglycerol, n-C16:1) | H2O + 2-Acyl-sn-glycero-3-phosphoglycerol hexadec-9-enoyl -> H+ + Glycerophosphoglycerol + hexadecenoate | cytosol | 3.1.1.5 | - | -
rxn08850: Lysophospholipase L2 (2-acylglycerophosphoglycerol, n-C18:0) | H2O + 2-Acyl-sn-glycero-3-phosphoglycerol octadecanoyl -> H+ + ocdca + Glycerophosphoglycerol | cytosol | 3.1.1.5 | - | -
rxn08851: Lysophospholipase L2 (2-acylglycerophosphoglycerol, n-C18:1) | H2O + 2-Acyl-sn-glycero-3-phosphoglycerol octadec-11-enoyl -> H+ + Glycerophosphoglycerol + octadecenoate | cytosol | 3.1.1.5 | - | -
rxn08857: Lysyl-tRNA synthetase | ATP + L-Lysine + H+ + tRNA(Lys) -> PPi + AMP + L-Lysine-tRNA (Lys) | cytosol | 6.1.1.6 | - | -
rxn08926: murein L,D-carboxypeptidase (murein5px4p) (periplasm) | H2O + two disacharide linked murein units, pentapeptide crosslinked tetrapeptide (A2pm->D-ala) (middle of chain) <-> Ala-Ala + two disacharide linked murein units, tripeptide crosslinked tetrapeptide (A2pm->D-ala) (middle of chain) | cytosol | 3.4.17.13 | - | -
rxn08928: murein L,D-carboxypeptidase (murein5p5p) (periplasm) | H2O + two linked disacharide pentapeptide murein units (uncrosslinked, middle of chain) <-> Ala-Ala + two linked disacharide pentapeptide and tripeptide murein units (uncrosslinked, middle of chain) | cytosol | 3.4.17.13 | - | -
rxn08930: murein L,D-carboxypeptidase (murein5px3p) (periplasm) | H2O + two disacharide linked murein units, pentapeptide corsslinked tripeptide (A2pm->A2pm) (middle of chain) <-> Ala-Ala + two disacharide linked murein units, tripeptide crosslinked tripeptide (A2pm->A2pm) (middle of chain) | cytosol | 3.4.17.13 | - | -
rxn09016: Nucleoside triphosphate tripolyhydrolase | H2O + GTP -> H+ + Guanosine + Triphosphate | cytosol | 3.1.5.1 | - | -
rxn09179: protoporphyrinogen oxidase (aerobic) | 1.5 O2 + ProtoporphyrinogenIX -> 3 H2O + Protoporphyrin | cytosol | 1.3.3.4 | - | -
rxn10790: Ferrochelatase | Protoporphyrin + Iron(II) mycobactin T <-> Heme + 2 H+ + mycobactin T | cytosol | - | - | -
rxn12218: ferrochelatase | Fe2+ + Protoporphyrin <-> Heme + 2 H+ | cytosol | - | - | -
rxn10798: Mycobactin Fe transfer | Iron(II) mycobactin T <-> Fe2+ + mycobactin T | cytosol | - | - | -
rxn09180: protoporphyrinogen oxidase (anaerobic) | 3 Fumarate + ProtoporphyrinogenIX -> 3 Succinate + Protoporphyrin | cytosol | 1.3.3.4 | - | -
rxn09399: 1,4-alpha-glucan branching enzyme | Amylose <-> Glycogen | cytosol | 2.4.1.18 | - | -
rxn05740: cpd00155 phosphorylase | Phosphate + H+ + Glycogen <-> Glucose-1-phosphate + glycogen(n-1) | cytosol | 2.4.1.1 | - | -
rxn10363: glycogen phosphorylase | Phosphate + H+ + branching glycogen <-> Glucose-1-phosphate + glycogen(n-1)branch | cytosol | 2.4.1.1 | - | -
rxn08615: glycogen synthase (ADPGlc) | ADPglucose + glycogen(n-1) <-> ADP + Glycogen | cytosol | 2.4.1.21 | - | -
rxn08605: 1,4-alpha-glucan branching enzyme (glycogen -> bglycogen) | Glycogen <-> branching glycogen | cytosol | 2.4.1.18 | - | -
rxn09473: 3-hydroxyacyl-CoA dehydratase (3-hydroxyhexacosyl-CoA), peroxisomal | H2O + trans-Hexacos-2-enoyl-CoA <-> (S)-3-Hydroxyhexacosyl-CoA | cytosol | 4.2.1.17 | - | -
rxn09480: acetyl-CoA acyltransferase (tetracosanoyl-CoA), peroxisomal | CoA + 3-Oxohexacosyl-CoA -> Acetyl-CoA + Lignoceroyl-CoA | cytosol | 2.3.1.16 | - | -
rxn09531: biotin synthase | S + Dethiobiotin -> 2 H+ + BIOT | cytosol | 2.8.1.6 | - | -
rxn09559: 3',5'-cyclic-nucleotide phosphodiesterase | H2O + 3',5'-Cyclic CMP -> CMP | cytosol | 3.1.4.17 | - | -
rxn09560: 3',5'-cyclic-nucleotide phosphodiesterase | H2O + 3',5'-Cyclic IMP -> IMP | cytosol | 3.1.4.17 | - | -
rxn10054: dCMP deaminase (CMP) | H2O + CMP + H+ -> NH3 + UMP | cytosol | 3.5.4.12 | - | -
rxn10060: NAD kinase (dTTP) | NAD + TTP -> NADP + dTDP | cytosol | 2.7.1.23 | - | -
rxn10075: 2,3-diketo-5-methylthio-1-phosphopentane degradation reaction | 3 H2O + 2,3-diketo5-methylthio-1-phosphopentane -> Phosphate + Formate + 7 H+ + 4-methylthio 2-oxobutyrate | cytosol | - | - | -
rxn10107: Phosphatidylglycerol phosphate phosphatase (Ecoli) | H2O + Phosphatidylglycerophosphate -> Phosphate + H+ + Phospatidylglycerol (Ecoli) | cytosol | 3.1.3.27 | - | -
rxn10111: Phosphatidylserine syntase (Ecoli) | L-Serine + CDP-diacylglycerol -> CMP + phosphatidylserine (Ecoli) | cytosol | 2.7.8.8 | - | -
rxn10110: Phosphatidylserine decarboxylase (Ecoli) | H+ + phosphatidylserine (Ecoli) -> CO2 + Phosphatidylethanolamine (Ecoli) | cytosol | 4.1.1.65 | - | -
rxn10192: CDP-glycerol:poly(glycerophosphate) glycerophosphotransferase | 45 CDPglycerol + N-Acetyl-beta-D-mannosaminyl-1,4-N-acetyl-D- glucosaminyldiphosphoundecaprenol -> 45 CMP + Prenol-45n teichoic acid | cytosol | 2.7.8.12 | - | -
rxn10232: isoheptadecanoyl-phosphatidylserine decarboxylase | CO2 + Diisoheptadecanoylphosphatidylethanolamine -> 2 H+ + Diisoheptadecanoylphosphatidylserine | cytosol | 4.1.1.65 | - | -
rxn10233: anteisoheptadecanoyl-phosphatidylserine decarboxylase | CO2 + Dianteisoheptadecanoylphosphatidylethanolamine -> 2 H+ + Dianteisoheptadecanoylphosphatidylserine | cytosol | 4.1.1.65 | - | -
rxn10234: isotetradecanoyl-phosphatidylserine decarboxylase | CO2 + Diisotetradecanoylphosphatidylethanolamine -> 2 H+ + Diisotetradecanoylphosphatidylserine | cytosol | 4.1.1.65 | - | -
rxn10235: isopentadecanoyl-phosphatidylserine decarboxylase | CO2 + Diisopentadecanoylphosphatidylethanolamine -> 2 H+ + Diisopentadecanoylphosphatidylserine | cytosol | 4.1.1.65 | - | -
rxn10236: anteisopentadecanoyl-phosphatidylserine decarboxylase | CO2 + Dianteisopentadecanoylphosphatidylethanolamine -> 2 H+ + Dianteisopentadecanoylphosphatidylserine | cytosol | 4.1.1.65 | - | -
rxn10237: isohexadecanoyl-phosphatidylserine decarboxylase | CO2 + Diisohexadecanoylphosphatidylethanolamine -> 2 H+ + Diisohexadecanoylphosphatidylserine | cytosol | 4.1.1.65 | - | -
rxn10253: isoheptadecanoyl-Diacylglycerol kinase | ATP + 1,2-Diisoheptadecanoyl-sn-glycerol -> ADP + 1,2-diisoheptadecanoyl-sn-glycerol 3-phosphate | cytosol | 2.7.1.107 | - | -
rxn10254: anteisoheptadecanoyl-Diacylglycerol kinase | ATP + 1,2-Dianteisoheptadecanoyl-sn-glycerol -> ADP + 1,2-dianteisoheptadecanoyl-sn-glycerol 3-phosphate | cytosol | 2.7.1.107 | - | -
rxn10255: isotetradecanoyl-Diacylglycerol kinase | ATP + 1,2-Diisotetradecanoyl-sn-glycerol -> ADP + 1,2-diisotetradecanoyl-sn-glycerol 3-phosphate | cytosol | 2.7.1.107 | - | -
rxn10256: isopentadecanoyl-Diacylglycerol kinase | ATP + 1,2-Diisopentadecanoyl-sn-glycerol -> ADP + 1,2-diisopentadecanoyl-sn-glycerol 3-phosphate | cytosol | 2.7.1.107 | - | -
rxn10257: anteisopentadecanoyl-Diacylglycerol kinase | ATP + 1,2-Dianteisopentadecanoyl-sn-glycerol -> ADP + 1,2-dianteisopentadecanoyl-sn-glycerol 3-phosphate | cytosol | 2.7.1.107 | - | -
rxn10258: isohexadecanoyl-Diacylglycerol kinase | ATP + 1,2-Diisohexadecanoyl-sn-glycerol -> ADP + 1,2-diisohexadecanoyl-sn-glycerol 3-phosphate | cytosol | 2.7.1.107 | - | -
rxn10289: palmitoyl-lipoteichoic acid synthesis (n=24), linked, unsubstituted | 24 CDPglycerol + Diglucosyl-1,2 dipalmitoylglycerol -> 24 CMP + Palmitoyllipoteichoic acid (n=24), linked, unsubstituted | cytosol | 2.7.8.12 | - | -
rxn10290: myristoyl-lipoteichoic acid synthesis (n=24), linked, unsubstituted | 24 CDPglycerol + Diglucosyl-1,2 dimyristoylglycerol -> 24 CMP + Myristoyllipoteichoic acid (n=24), linked, unsubstituted | cytosol | 2.7.8.12 | - | -
rxn10291: stearoyl-lipoteichoic acid synthesis (n=24), linked, unsubstituted | 24 CDPglycerol + Diglucosyl-1,2 distearoylglycerol -> 24 CMP + Stearoyllipoteichoic acid (n=24), linked, unsubstituted | cytosol | 2.7.8.12 | - | -
rxn10292: isoheptadecanoyl-lipoteichoic acid synthesis (n=24), linked, unsubstituted | 24 CDPglycerol + Diglucosyl-1,2 diisoheptadecanoylglycerol -> 24 CMP + Isoheptadecanoyllipoteichoic acid (n=24), linked, unsubstituted | cytosol | 2.7.8.12 | - | -
rxn10293: anteisoheptadecanoyl-lipoteichoic acid synthesis (n=24), linked, unsubstituted | 24 CDPglycerol + Diglucosyl-1,2 dianteisoheptadecanoylglycerol -> 24 CMP + Anteisoheptadecanoyllipoteichoic acid (n=24), linked, unsubstituted | cytosol | 2.7.8.12 | - | -
rxn10294: isotetradecanoyl-lipoteichoic acid synthesis (n=24), linked, unsubstituted | 24 CDPglycerol + Diglucosyl-1,2 diisotetradecanoylglycerol -> 24 CMP + Isotetradecanoyllipoteichoic acid (n=24), linked, unsubstituted | cytosol | 2.7.8.12 | - | -
rxn10295: isopentadecanoyl-lipoteichoic acid synthesis (n=24), linked, unsubstituted | 24 CDPglycerol + Diglucosyl-1,2 diisopentadecanoylglycerol -> 24 CMP + Isopentadecanoyllipoteichoic acid (n=24), linked, unsubstituted | cytosol | 2.7.8.12 | - | -
rxn10296: anteisopentadecanoyl-lipoteichoic acid synthesis (n=24), linked, unsubstituted | 24 CDPglycerol + Diglucosyl-1,2 dianteisopentadecanoylglycerol -> 24 CMP + Anteisopentadecanoyllipoteichoic acid (n=24), linked, unsubstituted | cytosol | 2.7.8.12 | - | -
rxn10297: isohexadecanoyl-lipoteichoic acid synthesis (n=24), linked, unsubstituted | 24 CDPglycerol + Diglucosyl-1,2 diisohexadecanoylglycerol -> 24 CMP + Isohexadecanoyllipoteichoic acid (n=24), linked, unsubstituted | cytosol | 2.7.8.12 | - | -
rxn11213: 3-dehydroquinate dehydratase | 5-Dehydroquinate -> H2O + 5-Dehydroshikimate | cytosol | - | - | -
rxn01741: Shikimate:NADP+ 5-oxidoreductase | NADPH + H+ + 5-Dehydroshikimate -> NADP + Shikimate | cytosol | 1.1.1.25 | - | -
rxn11548: S-Adenosyl-L-methionine:tRNA (guanine-N1-)-methyltransferase | S-Adenosyl-L-methionine + tRNA guanine -> S-Adenosyl-homocysteine + H+ + tRNA containing N1-methylguanine | cytosol | 2.1.1.31 | - | -
rxn11550: S-Adenosyl-L-methionine:tRNA (guanine-N7-)-methyltransferase | S-Adenosyl-L-methionine + tRNA guanine -> S-Adenosyl-homocysteine + tRNA containing N7-methylguanine | cytosol | 2.1.1.33 | - | -
rxn11599 | H2O + Penicillin G -> H+ + Benzylpenicilloic acid | cytosol | 3.5.2.6 | - | -
rxn12778: adenine phosphoribosyltransferase | PPi + AICAR <-> PRPP + C04051 | cytosol | 2.4.2.7 | - | -
rxn13085: Spermidine synthase | S-Adenosyl-L-methionine + Putrescine -> CO2 + 5-Methylthioadenosine + Spermidine | cytosol | - | - | -
rxn13420: 3-Hydroxybutyryl-CoA-hydratase | H2O + Crotonyl-CoA <-> 3-Hydroxybutyryl-CoA | cytosol | - | - | -
rxn13421: 3-Hydroxybutyryl-CoA-reductase | NAD + 3-Hydroxybutyryl-CoA <-> NADH + H+ + Acetoacetyl-CoA | cytosol | - | - | -
rxn13936: Peptidoglycan subunit synthesis | 2 Undecaprenyl-diphospho-N-acetylmuramoyl--N-acetylglucosamine-L-ala-D-glu-meso-2-6-diaminopimeloyl-D-ala-D-ala -> 2 H+ + 2 Bactoprenyl diphosphate + two linked disacharide pentapeptide murein units (uncrosslinked, middle of chain) | cytosol | - | - | -
rxn14117: D-Gluconate:(acceptor) 2-oxidoreductase | FAD + GLCN <-> FADH2 + 2-Keto-D-gluconic acid | cytosol | 1.1.99.3 | - | -
rxn14132: [enzyme]-S-sulfanylcysteine:tRNA-uridine sulfurtransferase(ATP-hydrolysing) | ATP + tRNA uridine + C15812 <-> PPi + AMP + C15811 + tRNA containing s2U | cytosol | 2.8.1.4 | - | -
rxn06181: ATP:[protein]-L-tyrosine O-phosphotransferase (receptor-type) | ATP + Protein tyrosine -> ADP + Protein tyrosine phosphate | cytosol | 2.7.10.1, 2.7.10.2, 2.7.12.1, 2.7.12.2 | - | -
rxn06182: Protein-tyrosine-phosphate phosphohydrolase | H2O + Protein tyrosine phosphate -> Phosphate + H+ + Protein tyrosine | cytosol | 3.1.3.48 | - | -
rxn06195: S-Adenosyl-L-methionine:protein-L-glutamate O-methyltransferase | S-Adenosyl-L-methionine + Protein glutamate -> S-Adenosyl-homocysteine + Protein glutamate methyl ester | cytosol | 2.1.1.80 | - | -
rxn06196: Protein-L-glutamate-O4-methyl-ester acylhydrolase | H2O + Protein glutamate methyl ester <-> H+ + Methanol + Protein glutamate | cytosol | 3.1.1.61 | - | -
rxn06836: L-Alanyl-tRNA:UDP-N-acetylmuramoyl-L-alanyl-D-glutamyl-L-lysyl-D- | Undecaprenyl-diphospho-N-acetylmuramoyl-(N-acetylglucosamine)-L-alanyl-D-glutaminyl-L-lysyl-D-alanyl-D-alanine + 5 Glycyl-tRNA(Gly) -> 5 H+ + Undecaprenyl-diphospho-N-acetylmuramoyl-(N-acetylglucosamine)-L- alanyl-D-glutaminyl-L-lysyl-(glycyl)5-D-alanyl-D-alanine + 5 tRNA(Gly) | cytosol | 2.3.2.10 | - | -
rxn06837: L-Alanyl-tRNA:UDP-N-acetylmuramoyl-L-alanyl-D-glutamyl-L-lysyl-D- | 4 H+ + Undecaprenyl-diphospho-N-acetylmuramoyl-(N-acetylglucosamine)-L- alanyl-D-isoglutaminyl-L-lysyl-(glycyl)5-D-alanyl-D-alanine + 5 tRNA(Gly) -> Undecaprenyl-diphospho-N-acetylmuramoyl-(N-acetylglucosamine)-L-alanyl-D-isoglutaminyl-L-lysyl-D-alanyl-D-alanine + 5 Glycyl-tRNA(Gly) | cytosol | 2.3.2.10 | - | -
rxn06838: L-Alanyl-tRNA:UDP-N-acetylmuramoyl-L-alanyl-D-glutamyl-L-lysyl-D- | Undecaprenyl-diphospho-N-acetylmuramoyl-(N-acetylglucosamine)-L-alanyl-D-glutaminyl-meso-2,6-diaminopimeloyl-D-alanyl-D-alanine + 5 Glycyl-tRNA(Gly) -> 5 H+ + Undecaprenyl-diphospho-N-acetylmuramoyl-(N-acetylglucosamine)-L- alanyl-D-glutaminyl-meso-2,6-diaminopimeloyl-(glycyl)5-D-alanyl-D- alanine + 5 tRNA(Gly) | cytosol | 2.3.2.10 | - | -
rxn07199: thiol-containing-reductant:hydroperoxide oxidoreductase | 2 RSH + ROOH <-> H2O + ROH + R-S-S-R | cytosol | 1.11.1.15 | - | -
rxn12013: thiol-containing-reductant:hydroperoxide oxidoreductase | H2O + Alcohol + R-S-S-R -> 2 RSH + ROOH | cytosol | 1.11.1.15 | - | -
rxn08038: N-acetyl-D-glucosamine 1-phosphatase (periplasm) | H2O + N-Acetyl-D-glucosamine1-phosphate -> Phosphate + H+ + N-Acetyl-D-glucosamine | cytosol | 3.1.3.10 | - | -
rxn13990: ATP:N-acetyl-D-glucosamine 1-phosphotransferase | ATP + N-Acetyl-D-glucosamine <-> ADP + N-Acetyl-D-glucosamine1-phosphate | cytosol | 2.7.1.162 | - | -
rxn10563: indolepyruvate ferredoxin oxidoreductase (hydroxyphenylpyvurate) | CoA + p-hydroxyphenylpyruvate + 2 ferredoxin (oxidized) 2[4Fe-4S] <-> CO2 + H+ + 4-Hydroxyphenylacetyl-CoA + 2 ferredoxin (reduced) 2[4Fe-4S] | cytosol | - | - | -
rxn13768: Ech Hydrogenase | ferredoxin (reduced) 2[4Fe-4S] <-> ferredoxin (oxidized) 2[4Fe-4S] | cytosol | - | - | -